LPS O-antigen biosynthesis in Pseudohalioglobus lutimaris

Class: Bacterial outer membrane biogenesis. Proteins placed by automatic annotation (unreviewed entries).

Member: dTDP-4-dehydrorhamnose reductase (EC 1.1.1.133). Genes: C0039_16765 (A0A2N5WZA6), rfbD (C0039_01460, A0A2N5X942)
  dTDP-beta-L-rhamnose + NADP(+) = dTDP-4-dehydro-beta-L-rhamnose + NADPH + H(+) [RHEA:21796]
